4 hydroxyphenylacetate catabolism in Pelagibacterium halotolerans B2
Subsystem of EMBL GEMs Pelagibacterium halotolerans B2, a genome-scale metabolic model of Pelagibacterium halotolerans B2. It holds 3 reactions and 3 genes.
The model file names no subsystems; reactions are grouped by the subsystem or pathway that their identifiers have in BiGG, VMH, KEGG or MetaCyc, so a group may be only a fragment of its pathway.

1. 4 hydroxyphenylacetate 3 monooxygenase nadh, EC 1.14.14.9
   H+ + NADH + O2 + 4-Hydroxyphenylacetate => H2O + NAD+ + 3-4-Dihydroxyphenylacetate  (cytosol)
   Genes: WP_014131903.1

2. 3 4 dihydroxyphenylacetate 2 3 dioxygenase, EC 1.13.11.15
   O2 + 3-4-Dihydroxyphenylacetate => H+ + 2-Hydroxy-5-carboxymethylmuconate-Semialdehyde  (cytosol)

3. 5 carboxy 2 oxohept 3 enedioate decarboxylation
   H+ + 5-Carboxy-2-oxohept-3-enedioate => CO2 + 2-Hydroxyhepta-2-4-dienedioate  (cytosol)
   Genes: WP_014131724.1 or WP_014132436.1

Genes: WP_014131903.1, WP_014131724.1, WP_014132436.1